Pinene, camphor and geraniol degradation - Alloacidobacterium dinghuense
KEGG pathway adin00907
Organism: Alloacidobacterium dinghuense (Prokaryotes > Bacteria > Acidobacteriota > Alloacidobacterium)
Projected from a reference pathway through KEGG orthologs, so not all of it need apply to this organism.
Class: Metabolism > Metabolism of terpenoids and polyketides

Reactions
- 3-Hydroxy-3-(4-methylpent-3-en-1-yl)glutaryl-CoA => 7-Methyl-3-oxo-6-octenoyl-CoA. 3-Hydroxy-3-(4-methylpent-3-en-1-yl)glutaryl-CoA <=> 7-Methyl-3-oxo-6-octenoyl-CoA + Acetate (R08090, EC 4.1.3.4). Catalysed by hydroxymethylglutaryl-CoA lyase: H7849_05120.
- 7-Methyl-3-oxo-6-octenoyl-CoA => 5-Methylhex-4-enoyl-CoA. 7-Methyl-3-oxo-6-octenoyl-CoA + CoA <=> 5-Methylhex-4-enoyl-CoA + Acetyl-CoA (R08091, EC 2.3.1.16). Catalysed by acetyl-CoA acyltransferase: H7849_10955.
- 5-Methyl-3-oxo-4-hexenoyl-CoA => 3-Methylcrotonyl-CoA. 5-Methyl-3-oxo-4-hexenoyl-CoA + CoA <=> 3-Methylcrotonyl-CoA + Acetyl-CoA (R08095, EC 2.3.1.16). Catalysed by acetyl-CoA acyltransferase: H7849_10955.
